Gut microbiome atlas model msp_0553: Exchange and demand reactions
Organism: unclassified Christensenellaceae-Catabacteriaceae (metagenomic species pangenome msp_0553)
135 reactions.

Boundary reactions, boundary, both ways: Cl-; Cu2+; Mg; Ca2+; H2O; H2; Fe2+; fe3; L-Alanine; L-Arginine; L-Asparagine; L-Aspartate; L-Cysteine; L-Glutamate; L-Glutamine; L-Histidine; L-Isoleucine; L-Leucine; L-Lysine; L-Methionine; L-Phenylalanine; L-Threonine; L-Tryptophan; L-Tyrosine; L-Valine; Glycine; L-Proline; Mn2+; Co2+; Folate; H+; Zn2+; L-Serine.
Boundary reactions, boundary, closed by default: Sulfate; NH3; O2; H2S; Amylotriose; BIOT; Cytidine; Cytosine; D-Alanine; Deoxyguanosine; Deoxyinosine; Deoxyuridine; D-Serine; GLUM; Glycerol; GSH; Guanine; Homocysteine; L-Inositol; Ornithine; PPi; XAN; 5'-Deoxyadenosine; BET; Calomide; Cbl; Citrate; Cys-Gly; Glycolaldehyde; Maltohexaose; Methanol; N-Acetyl-D-glucosamine; PM; Putrescine; Sorbitol; Spermidine; Taurine; Thiamin; Adenine; Nicotinamide; D-Glutamate; Nitrate; N-Acetyl-D-mannosamine; Siroheme; Menaquinone 7; 2-Demethylmenaquinone 8; Menaquinone 8; Ubiquinone-8; Neu5Ac; Nicotinamide ribonucleotide; 1,2-Diacyl-sn-glycerol dioctadecanoyl; L-Fucose; Arabinan; Amylose; Melitose; H2O2; NO; Sulfite.
Boundary reactions, boundary, leaves the system: Biomass; D-Lactate; Ethanol; Formate; L-Lactate; Propionate; CO2; Acetate; Succinate; Acetaldehyde; Choline; Acetoacetate; Formaldehyde; Fumarate; Isovaleric acid.
Boundary reactions, boundary, enters the system: Phosphate; D-Glucose; Adenosine; AMP; Deoxyadenosine; Deoxycytidine; D-Ribose; Heme; HYXN; Inosine; LACT; L-Arabinose; Maltose; Niacin; Pyridoxal; Riboflavin; Sucrose; Thymidine; Thyminose; Uracil; Uridine; D-Arabinose; PAN; D-Fructose; D-Mannose; L-Rhamnose; beta D-Galactose; Starch; Melibiose.